Gut microbiome atlas model msp_0969: Propanoate metabolism
Organism: Olsenella provencensis (metagenomic species pangenome msp_0969)
6 reactions.
The model file names no subsystems; reactions are grouped by the subsystem or pathway that their identifiers have in BiGG, VMH, KEGG or MetaCyc, so a group may be only a fragment of its pathway.

1. 2-Hydroxybutyrate:NAD+ oxidoreductase (rxn00741), EC 1.1.1.27
   NADH + H+ + 2-Oxobutyrate => NAD + 2-Hydroxybutyrate  (cytosol)

2. Propane-1,2-diol:NAD+ oxidoreductase (rxn01615), EC 1.1.1.77
   NADH + H+ + L-Lactaldehyde => NAD + 1,2-Propanediol  (cytosol)

3. Lactoyl-CoA hydro-lyase (rxn02123), EC 4.2.1.54
   Lactoyl-CoA <=> H2O + Acrylyl-CoA  (cytosol)

4. Acetyl-CoA:formate C-acetyltransferase (rxn04794), EC 2.3.1.54
   CoA + 2-Oxobutyrate => Formate + Propionyl-CoA  (cytosol)

5. acetyl-CoA:phosphate acetyltransferase (rxn00670), EC 2.3.1.8
   Phosphate + H+ + Propionyl-CoA <=> CoA + Propionyl phosphate  (cytosol)

6. ATP:acetate phosphotransferase (rxn00985), EC 2.7.2.1, 2.7.2.15
   ADP + Propionyl phosphate => ATP + H+ + Propionate  (cytosol)